caffeoylglucarate biosynthesis

Organism: Kalanchoe laxiflora
Source: KlaxifloraCyc enzyme list, placed on PMN pathways by enzyme name (computationally predicted pathway/genome database)

Identifier: PWY-6673
Pathway class: Phenylpropanoid Derivative Biosynthesis
Linked pathways: trans-caffeate -> phenylpropanoid biosynthesis, initial reactions
Evidence in the reference record: computational

Summary (from the reference record of this pathway):
In Solanum lycopersicum cotyledons, the major intermediates of phenylpropanoid metabolism are chlorogenic acid and 2-O-caffeoylglucarate. In quantitative analysis these two compounds appear to be in a precursor-product relation. Protein extracts of tomato cotyledons were able to catalyze the formation of caffeoylglucaric acid when chlorogenic acid was supplied as the acyl donor [PMID 16665274]. Glucaric acid is the oxidation product of glucose and 2-O-caffeoylglucarate is the acylated product. The biosynthesis of the hydrocinnamic acid esters has for long been thought be similar to the caffeic acid ester, the chlorogenic acid. Alternate routes of enzymic synthesis are being pursued such as the possibility of chlorogenic acid acting as an acyl donor molecule for caffeoyltransferases [PMID 16667263]. Leaves of Solanum lycopersicum plants accumulate caffeate esters with quinate, glucarate and galactarate. These esters are formed by the action of three enzymes; caffeate CoA ligase, caffeoyl-CoA quinate caffeoyltransferase and chlorogenate-glucarate caffeoyltransferase as shown in the above pathway [PMID 20880851].

Reactions in order:
1. trans-caffeate + coenzyme A + ATP => (E)-caffeoyl-CoA + AMP + diphosphate (EC 6.2.1.12; RXN-1126)
   no enzyme is linked to this step in the database
2. (E)-caffeoyl-CoA + L-quinate <=> chlorogenate + coenzyme A (EC 2.3.1; RXN-2622)
   no enzyme is linked to this step in the database
3. D-glucarate + chlorogenate => 2-O-caffeoylglucarate + L-quinate (EC 2.3.1.98; 2.3.1.98-RXN)
   enzyme: chlorogenic acid:glucaric acid O-caffeoyltransferase, encoded by Kalax.0043s0133

Genes (1): Kalax.0043s0133
